orange1.1g022702m.g targets
Citrus sinensis, PlantRegMap

Method: promoter scan with the factor's binding motif, no further support

Genes with the motif in their promoter (415):
orange1.1g026833m.g, orange1.1g028306m.g, orange1.1g047482m.g, orange1.1g037377m.g, orange1.1g046889m.g, orange1.1g004637m.g, orange1.1g027803m.g, orange1.1g038637m.g, orange1.1g026811m.g, orange1.1g020180m.g, orange1.1g030400m.g, orange1.1g036068m.g, orange1.1g007312m.g, orange1.1g038781m.g, orange1.1g011195m.g, orange1.1g025601m.g, orange1.1g040032m.g, orange1.1g017846m.g, orange1.1g047568m.g, orange1.1g002541m.g, orange1.1g018817m.g, orange1.1g023618m.g, orange1.1g023196m.g, orange1.1g032323m.g, orange1.1g018602m.g,
orange1.1g042771m.g, orange1.1g014925m.g, orange1.1g039066m.g, orange1.1g048307m.g, orange1.1g026494m.g, orange1.1g039301m.g, orange1.1g011430m.g, orange1.1g012739m.g, orange1.1g047215m.g, orange1.1g021121m.g, orange1.1g019237m.g, orange1.1g026795m.g, orange1.1g033169m.g, orange1.1g009485m.g, orange1.1g035952m.g, orange1.1g030173m.g, orange1.1g039630m.g, orange1.1g010050m.g, orange1.1g018422m.g, orange1.1g046331m.g, orange1.1g043576m.g, orange1.1g017748m.g, orange1.1g021421m.g, orange1.1g005298m.g, orange1.1g000802m.g,
orange1.1g032316m.g, orange1.1g036351m.g, orange1.1g035716m.g, orange1.1g014922m.g, orange1.1g043438m.g, orange1.1g028917m.g, orange1.1g022322m.g, orange1.1g021977m.g, orange1.1g008424m.g, orange1.1g017451m.g, orange1.1g033248m.g, orange1.1g019334m.g, orange1.1g031657m.g, orange1.1g009605m.g, orange1.1g033950m.g, orange1.1g048594m.g, orange1.1g009595m.g, orange1.1g038954m.g, orange1.1g047874m.g, orange1.1g023644m.g, orange1.1g018173m.g, orange1.1g031540m.g, orange1.1g002265m.g, orange1.1g027950m.g, orange1.1g021698m.g,
orange1.1g040837m.g, orange1.1g040080m.g, orange1.1g043659m.g, orange1.1g045555m.g, orange1.1g035452m.g, orange1.1g002187m.g, orange1.1g046219m.g, orange1.1g007818m.g, orange1.1g007936m.g, orange1.1g047073m.g, orange1.1g022334m.g, orange1.1g034811m.g, orange1.1g047112m.g, orange1.1g035192m.g, orange1.1g048181m.g, orange1.1g009835m.g, orange1.1g038474m.g, orange1.1g035663m.g, orange1.1g043425m.g, orange1.1g030689m.g, orange1.1g002336m.g, orange1.1g019761m.g, orange1.1g038586m.g, orange1.1g030557m.g, orange1.1g041134m.g,
orange1.1g019134m.g, orange1.1g044943m.g, orange1.1g043392m.g, orange1.1g044030m.g, orange1.1g048069m.g, orange1.1g042219m.g, orange1.1g027162m.g, orange1.1g045204m.g, orange1.1g048357m.g, orange1.1g003291m.g, orange1.1g027033m.g, orange1.1g000748m.g, orange1.1g038128m.g, orange1.1g029544m.g, orange1.1g010479m.g, orange1.1g005060m.g, orange1.1g045793m.g, orange1.1g030453m.g, orange1.1g037256m.g, orange1.1g028924m.g, orange1.1g045718m.g, orange1.1g013957m.g, orange1.1g044057m.g, orange1.1g037026m.g, orange1.1g041094m.g,
orange1.1g017936m.g, orange1.1g008181m.g, orange1.1g018920m.g, orange1.1g034622m.g, orange1.1g020350m.g, orange1.1g032240m.g, orange1.1g005868m.g, orange1.1g020642m.g, orange1.1g003280m.g, orange1.1g040586m.g, orange1.1g018025m.g, orange1.1g033638m.g, orange1.1g008685m.g, orange1.1g038879m.g, orange1.1g035566m.g, orange1.1g004827m.g, orange1.1g044987m.g, orange1.1g017145m.g, orange1.1g043118m.g, orange1.1g034405m.g, orange1.1g043774m.g, orange1.1g041302m.g, orange1.1g001145m.g, orange1.1g044582m.g, orange1.1g007059m.g,
orange1.1g035741m.g, orange1.1g033946m.g, orange1.1g045731m.g, orange1.1g043996m.g, orange1.1g011311m.g, orange1.1g004435m.g, orange1.1g019149m.g, orange1.1g005980m.g, orange1.1g013363m.g, orange1.1g032937m.g, orange1.1g028635m.g, orange1.1g012995m.g, orange1.1g023898m.g, orange1.1g041509m.g, orange1.1g048040m.g, orange1.1g013402m.g, orange1.1g011258m.g, orange1.1g034876m.g, orange1.1g006294m.g, orange1.1g040292m.g, orange1.1g045349m.g, orange1.1g020467m.g, orange1.1g005081m.g, orange1.1g014901m.g, orange1.1g036891m.g,
orange1.1g043476m.g, orange1.1g042808m.g, orange1.1g036145m.g, orange1.1g042433m.g, orange1.1g048137m.g, orange1.1g040735m.g, orange1.1g033497m.g, orange1.1g035777m.g, orange1.1g031659m.g, orange1.1g006464m.g, orange1.1g026154m.g, orange1.1g039746m.g, orange1.1g017587m.g, orange1.1g022381m.g, orange1.1g047555m.g, orange1.1g011848m.g, orange1.1g008790m.g, orange1.1g043551m.g, orange1.1g039433m.g, orange1.1g024670m.g, orange1.1g021279m.g, orange1.1g027985m.g, orange1.1g042525m.g, orange1.1g023598m.g, orange1.1g045011m.g,
orange1.1g028062m.g, orange1.1g045513m.g, orange1.1g009356m.g, orange1.1g048472m.g, orange1.1g012827m.g, orange1.1g048160m.g, orange1.1g018799m.g, orange1.1g005042m.g, orange1.1g001999m.g, orange1.1g017184m.g, orange1.1g044689m.g, orange1.1g048249m.g, orange1.1g023675m.g, orange1.1g046903m.g, orange1.1g040872m.g, orange1.1g036837m.g, orange1.1g001897m.g, orange1.1g043745m.g, orange1.1g007720m.g, orange1.1g012077m.g, orange1.1g037519m.g, orange1.1g031833m.g, orange1.1g044984m.g, orange1.1g044815m.g, orange1.1g043748m.g,
orange1.1g012924m.g, orange1.1g048019m.g, orange1.1g043349m.g, orange1.1g037024m.g, orange1.1g026001m.g, orange1.1g039254m.g, orange1.1g007145m.g, orange1.1g010166m.g, orange1.1g016109m.g, orange1.1g002104m.g, orange1.1g006030m.g, orange1.1g018449m.g, orange1.1g038237m.g, orange1.1g005654m.g, orange1.1g016775m.g, orange1.1g040244m.g, orange1.1g036506m.g, orange1.1g027963m.g, orange1.1g002109m.g, orange1.1g028552m.g, orange1.1g048039m.g, orange1.1g001099m.g, orange1.1g000138m.g, orange1.1g024303m.g, orange1.1g037183m.g,
orange1.1g025599m.g, orange1.1g000746m.g, orange1.1g002758m.g, orange1.1g041536m.g, orange1.1g004074m.g, orange1.1g002340m.g, orange1.1g011148m.g, orange1.1g007464m.g, orange1.1g033507m.g, orange1.1g019948m.g, orange1.1g011278m.g, orange1.1g031977m.g, orange1.1g022302m.g, orange1.1g012778m.g, orange1.1g034193m.g, orange1.1g010195m.g, orange1.1g001114m.g, orange1.1g028375m.g, orange1.1g033398m.g, orange1.1g044541m.g, orange1.1g027393m.g, orange1.1g011965m.g, orange1.1g002878m.g, orange1.1g001123m.g, orange1.1g025542m.g,
orange1.1g006179m.g, orange1.1g040489m.g, orange1.1g048660m.g, orange1.1g044395m.g, orange1.1g020290m.g, orange1.1g039991m.g, orange1.1g045569m.g, orange1.1g045773m.g, orange1.1g039070m.g, orange1.1g017671m.g, orange1.1g039189m.g, orange1.1g023030m.g, orange1.1g032702m.g, orange1.1g002556m.g, orange1.1g012726m.g, orange1.1g025225m.g, orange1.1g031786m.g, orange1.1g025602m.g, orange1.1g032635m.g, orange1.1g010808m.g, orange1.1g018020m.g, orange1.1g034250m.g, orange1.1g041911m.g, orange1.1g012677m.g, orange1.1g023751m.g,
orange1.1g036218m.g, orange1.1g035206m.g, orange1.1g036878m.g, orange1.1g036550m.g, orange1.1g030699m.g, orange1.1g027000m.g, orange1.1g021654m.g, orange1.1g046904m.g, orange1.1g011685m.g, orange1.1g031931m.g, orange1.1g022343m.g, orange1.1g035876m.g, orange1.1g020295m.g, orange1.1g048364m.g, orange1.1g023602m.g, orange1.1g015980m.g, orange1.1g046176m.g, orange1.1g013988m.g, orange1.1g042357m.g, orange1.1g024527m.g, orange1.1g028617m.g, orange1.1g022813m.g, orange1.1g040929m.g, orange1.1g013401m.g, orange1.1g004726m.g,
orange1.1g011373m.g, orange1.1g023597m.g, orange1.1g006672m.g, orange1.1g016751m.g, orange1.1g032725m.g, orange1.1g026455m.g, orange1.1g019640m.g, orange1.1g028150m.g, orange1.1g016410m.g, orange1.1g018587m.g, orange1.1g019795m.g, orange1.1g040336m.g, orange1.1g016173m.g, orange1.1g034474m.g, orange1.1g035203m.g, orange1.1g037814m.g, orange1.1g016527m.g, orange1.1g038058m.g, orange1.1g033093m.g, orange1.1g036405m.g, orange1.1g002471m.g, orange1.1g044989m.g, orange1.1g019780m.g, orange1.1g000945m.g, orange1.1g032846m.g,
orange1.1g045041m.g, orange1.1g046353m.g, orange1.1g039293m.g, orange1.1g028503m.g, orange1.1g042560m.g, orange1.1g012735m.g, orange1.1g011041m.g, orange1.1g025471m.g, orange1.1g006301m.g, orange1.1g009594m.g, orange1.1g039949m.g, orange1.1g027281m.g, orange1.1g012522m.g, orange1.1g012757m.g, orange1.1g040318m.g, orange1.1g002159m.g, orange1.1g047797m.g, orange1.1g048655m.g, orange1.1g012996m.g, orange1.1g005243m.g, orange1.1g047469m.g, orange1.1g045584m.g, orange1.1g029378m.g, orange1.1g046442m.g, orange1.1g044865m.g,
orange1.1g018400m.g, orange1.1g044463m.g, orange1.1g037329m.g, orange1.1g017150m.g, orange1.1g042466m.g, orange1.1g031892m.g, orange1.1g011581m.g, orange1.1g030000m.g, orange1.1g019853m.g, orange1.1g044409m.g, orange1.1g010693m.g, orange1.1g032600m.g, orange1.1g042205m.g, orange1.1g030672m.g, orange1.1g046326m.g, orange1.1g009885m.g, orange1.1g038213m.g, orange1.1g010727m.g, orange1.1g042253m.g, orange1.1g026934m.g, orange1.1g008379m.g, orange1.1g007284m.g, orange1.1g017787m.g, orange1.1g014942m.g, orange1.1g036393m.g,
orange1.1g012524m.g, orange1.1g023803m.g, orange1.1g035927m.g, orange1.1g035973m.g, orange1.1g048089m.g, orange1.1g045795m.g, orange1.1g022327m.g, orange1.1g044750m.g, orange1.1g044735m.g, orange1.1g043293m.g, orange1.1g036373m.g, orange1.1g045839m.g, orange1.1g005279m.g, orange1.1g042595m.g, orange1.1g038098m.g
